# Tryptophan metabolism - Acidovorax ebreus
KEGG pathway dia00380
Organism: Acidovorax ebreus (Prokaryotes > Bacteria > Betaproteobacteria > Diaphorobacter)
The steps and any description are KEGG's general ones. This genome's genes are matched to them by orthology.
Class: Metabolism > Amino acid metabolism

## Reactions
  L-Tryptophan => L-Formylkynurenine. L-Tryptophan + Oxygen <=> L-Formylkynurenine (R00678, EC 1.13.11.11). Catalysed by tryptophan 2,3-dioxygenase: Dtpsy_2440.
  L-Formylkynurenine => L-Kynurenine. L-Formylkynurenine + H2O <=> Formate + L-Kynurenine (R01959, EC 3.5.1.9). Catalysed by arylformamidase: Dtpsy_2438.
  3-Hydroxy-L-kynurenine => 3-Hydroxyanthranilate. 3-Hydroxy-L-kynurenine + H2O <=> 3-Hydroxyanthranilate + L-Alanine (R02668, EC 3.7.1.3). Catalysed by kynureninase: Dtpsy_2439.
  3-Hydroxyanthranilate => Cinnavalininate. 2 3-Hydroxyanthranilate + 4 Oxygen <=> Cinnavalininate + 2 Superoxide + 2 Hydrogen peroxide + 2 H+ (R02670, EC 1.11.1.6). Catalysed by catalase: Dtpsy_2662, Dtpsy_1759.
  Indole-3-acetaldehyde => Indole-3-acetate. Indole-3-acetaldehyde + NAD+ + H2O <=> Indole-3-acetate + NADH + H+ (R02678, EC 1.2.1.3). Catalysed by aldehyde dehydrogenase (NAD+): Dtpsy_1966.
  (Indol-3-yl)acetamide => Indole-3-acetate. (Indol-3-yl)acetamide + H2O <=> Indole-3-acetate + Ammonia (R03096, EC 3.5.1.4). Catalysed by amidase: Dtpsy_1626.
  L-Formylkynurenine => Formylanthranilate. L-Formylkynurenine + H2O <=> Formylanthranilate + L-Alanine (R03936, EC 3.7.1.3). Catalysed by kynureninase: Dtpsy_2439.
  Formylanthranilate => Anthranilate. Formylanthranilate + H2O <=> Formate + Anthranilate (R00988, EC 3.5.1.9). Catalysed by arylformamidase: Dtpsy_2438.
  L-Kynurenine => Anthranilate. L-Kynurenine + H2O <=> Anthranilate + L-Alanine (R00987, EC 3.7.1.3). Catalysed by kynureninase: Dtpsy_2439.
  2-Oxoadipate => Glutaryl-CoA. 2-Oxoadipate + CoA + NAD+ <=> Glutaryl-CoA + CO2 + NADH + H+ (R01933, EC 1.2.1.-). Catalysed by dihydrolipoyl dehydrogenase: Dtpsy_1629, Dtpsy_1659, Dtpsy_1904, Dtpsy_1140; 2-oxoglutarate dehydrogenase E2 component (dihydrolipoamide succinyltransferase): Dtpsy_1905.
  Glutaryl-CoA => Crotonoyl-CoA. Glutaryl-CoA + Electron-transferring flavoprotein <=> Crotonoyl-CoA + Reduced electron-transferring flavoprotein + CO2 (R02488, EC 1.3.8.6). Catalysed by glutaryl-CoA dehydrogenase: Dtpsy_2407.
  Crotonoyl-CoA => (S)-3-Hydroxybutanoyl-CoA. (S)-3-Hydroxybutanoyl-CoA <=> Crotonoyl-CoA + H2O (R03026, EC 4.2.1.17). Catalysed by enoyl-CoA hydratase: Dtpsy_2933.
  Acetoacetyl-CoA => Acetyl-CoA. 2 Acetyl-CoA <=> CoA + Acetoacetyl-CoA (R00238, EC 2.3.1.9). Catalysed by acetyl-CoA C-acetyltransferase: Dtpsy_0032, Dtpsy_0142, Dtpsy_1682, Dtpsy_1734, Dtpsy_1542, Dtpsy_3054, Dtpsy_2019, Dtpsy_3019.
  5-Hydroxy-N-formylkynurenine => 5-Hydroxykynurenine. 5-Hydroxy-N-formylkynurenine + H2O <=> 5-Hydroxykynurenine + Formate (R04911, EC 3.5.1.9). Catalysed by arylformamidase: Dtpsy_2438.
  5-Hydroxyindoleacetaldehyde => 5-Hydroxyindoleacetate. 5-Hydroxyindoleacetaldehyde + NAD+ + H2O <=> 5-Hydroxyindoleacetate + H+ + NADH (R04903, EC 1.2.1.3). Catalysed by aldehyde dehydrogenase (NAD+): Dtpsy_1966.
